# Cell cycle organisation > germline development > gamete fusion

Organism: Brassica rapa
Source: MapMan bin assignment (PLAZA 5.0)

Cell cycle organisation > germline development > gamete fusion > gamete membrane fusogen (HAP2) (1):
BraA09t38310Z

Cell cycle organisation > germline development > gamete fusion > gamete fusion factor (DMP8-9) (2):
BraA03t09766Z, BraA04t16900Z

Cell cycle organisation > germline development > gamete fusion > gamete adhesion factor (GEX2) (1):
- BraA02t08774Z

Cell cycle organisation > germline development > gamete fusion > gamete interaction factor (EC1) (6):
- BraA04t17277Z
- BraA01t00040Z
- BraA09t36532Z
- BraA02t07118Z
- BraA07t30473Z
- BraA09t41186Z

Identifier: 13.7.2
Parent bin: Cell cycle organisation > germline development
Child terms with annotated genes: Cell cycle organisation > germline development > gamete fusion > gamete membrane fusogen (HAP2) (1); Cell cycle organisation > germline development > gamete fusion > gamete fusion factor (DMP8-9) (2); Cell cycle organisation > germline development > gamete fusion > gamete adhesion factor (GEX2) (1); Cell cycle organisation > germline development > gamete fusion > gamete interaction factor (EC1) (6)
